Organism: Mucilaginibacter achroorhodeus. Proteins placed by automatic annotation (unreviewed entries).

Sub-pathway: protein N(6)-(lipoyl)lysine from octanoyl-[acyl-carrier-protein]
Step 1 of 2: lipoyl(octanoyl) transferase (EC 2.3.1.181). Genes: lipB (FPZ42_14260, A0A563TZW3)
  octanoyl-[ACP] + L-lysyl-[protein] = N(6)-octanoyl-L-lysyl-[protein] + holo-[ACP] + H(+) [RHEA:17665]
Step 2 of 2: lipoyl synthase (EC 2.8.1.8). Genes: lipA (FPZ42_03085, A0A563U9Z7)
  [[Fe-S] cluster scaffold protein carrying a second [4Fe-4S](2+) cluster] + N(6)-octanoyl-L-lysyl-[protein] + 2 oxidized [2Fe-2S]-[ferredoxin] + 2 S-adenosyl-L-methionine + 4 H(+) = [[Fe-S] cluster scaffold protein] + N(6)-[(R)-dihydrolipoyl]-L-lysyl-[protein] + 4 Fe(3+) + 2 hydrogen sulfide + 2 5'-deoxyadenosine + 2 L-methionine + 2 reduced [2Fe-2S]-[ferredoxin] [RHEA:16585]

Pathway: protein lipoylation via endogenous pathway (protein modification) in Mucilaginibacter achroorhodeus.
